Nicotinate and nicotinamide metabolism - Borrelia turicatae
KEGG pathway btu00760
Organism: Borrelia turicatae (Prokaryotes > Bacteria > Spirochaetota > Borrelia)
Genes are placed on KEGG's reference pathway by orthology. The organism may not use every step.
Class: Metabolism > Metabolism of cofactors and vitamins

[Reactions]
* Nicotinate D-ribonucleotide <=> Deamino-NAD+. ATP + Nicotinate D-ribonucleotide <=> Diphosphate + Deamino-NAD+ (R03005, EC 2.7.7.18). Catalysed by nicotinate-nucleotide adenylyltransferase: BT0782.
* Deamino-NAD+ => NAD+. ATP + Deamino-NAD+ + L-Glutamine + H2O <=> AMP + Diphosphate + NAD+ + L-Glutamate (R00257, EC 6.3.5.1). Catalysed by NAD+ synthase (glutamine-hydrolysing): BT0522.
* Nicotinate D-ribonucleotide <=> Nicotinate. Nicotinate D-ribonucleotide + Diphosphate + ADP + Orthophosphate <=> Nicotinate + 5-Phospho-alpha-D-ribose 1-diphosphate + ATP + H2O + H+ (R01724, EC 6.3.4.21). Catalysed by nicotinate phosphoribosyltransferase: BT0635.
* Nicotinamide D-ribonucleotide <=> NAD+. ATP + Nicotinamide D-ribonucleotide <=> Diphosphate + NAD+ (R00137, EC 2.7.7.18). Catalysed by nicotinate-nucleotide adenylyltransferase: BT0782.
* NAD+ => NADP+. ATP + NAD+ <=> ADP + NADP+ (R00104, EC 2.7.1.23). Catalysed by NAD+ kinase: BT0311.
